PHAs Metabolism in Metallibacterium scheffleri DKE6
Subsystem of EMBL GEMs Metallibacterium scheffleri DKE6, a genome-scale metabolic model of Metallibacterium scheffleri DKE6. It holds 24 reactions and 2 genes.
The model file names no subsystems; reactions are grouped by the subsystem or pathway that their identifiers have in BiGG, VMH, KEGG or MetaCyc, so a group may be only a fragment of its pathway.

reaction | equation | compartment | EC | gene rule | PMID
3 Hydroxyacyl ACPCoA Transacylase | (R)-3-Hydroxydecanoyl-[acyl-carrier protein] + CoA ⇌ Acyl carrier protein + (R)-Hydroxydecanoyl-CoA | cytosol | - | - | -
3 Hydroxyacyl ACPCoA Transacylase | (R)-3-Hydroxydodecanoyl-[acyl-carrier protein] + CoA ⇌ Acyl carrier protein + (R)-3-Hydroxydodecanoyl-CoA | cytosol | - | - | -
3 Hydroxyacyl ACPCoA Transacylase | (R)-3-Hydroxytetradecanoyl-[acyl-carrier protein] + CoA ⇌ Acyl carrier protein + (R)-3-hydroxytetradecanoyl-coa | cytosol | - | - | -
3 Hydroxyacyl ACPCoA Transacylase | (R)-3-Hydroxyhexanoyl-[acyl-carrier protein] + CoA ⇌ Acyl carrier protein + (R)-Hydroxyhexanoyl-CoA | cytosol | - | - | -
3 Hydroxyacyl ACPCoA Transacylase | (R)-3-Hydroxyoctanoyl-[acyl-carrier protein] + CoA ⇌ Acyl carrier protein + (R)-Hydroxyoctanoyl-CoA | cytosol | - | - | -
PHAPC80 | (R)-Hydroxyoctanoyl-CoA + Medium-chain length Polyhydroxyalkanoate growing. → CoA + C8:0-Medium-chain length Polyhydroxyalkanoate. | cytosol | - | WP_081129944.1 | -
DPHAPC80 | CoA + C8:0-Medium-chain length Polyhydroxyalkanoate. → (R)-Hydroxyoctanoyl-CoA + Medium-chain length Polyhydroxyalkanoate growing. | cytosol | - | - | -
3R  3 Hydroxyacyl CoANADP oxidoreductase | 3-Oxooctanoyl-CoA + H+ + NADPH ⇌ NADP+ + (R)-Hydroxyoctanoyl-CoA | cytosol | 1.1.1.36 | WP_081128388.1 | -
PHAPC100 | (R)-Hydroxydecanoyl-CoA + Medium-chain length Polyhydroxyalkanoate growing. → CoA + C10:0-Medium-chain length Polyhydroxyalkanoate. | cytosol | - | WP_081129944.1 | -
DPHAPC100 | CoA + C10:0-Medium-chain length Polyhydroxyalkanoate. → (R)-Hydroxydecanoyl-CoA + Medium-chain length Polyhydroxyalkanoate growing. | cytosol | - | - | -
3R  3 Hydroxyacyl CoANADP oxidoreductase | 3-Oxodecanoyl-CoA + H+ + NADPH ⇌ NADP+ + (R)-Hydroxydecanoyl-CoA | cytosol | 1.1.1.36 | WP_081128388.1 | -
PHAPC120 | (R)-3-Hydroxydodecanoyl-CoA + Medium-chain length Polyhydroxyalkanoate growing. → CoA + C12:0-Medium-chain length Polyhydroxyalkanoate. | cytosol | - | WP_081129944.1 | -
DPHAPC120 | CoA + C12:0-Medium-chain length Polyhydroxyalkanoate. → (R)-3-Hydroxydodecanoyl-CoA + Medium-chain length Polyhydroxyalkanoate growing. | cytosol | - | - | -
R  Hydroxyacyl CoANADP oxidoreductase | 3-Oxododecanoyl-CoA + H+ + NADPH ⇌ NADP+ + (R)-3-Hydroxydodecanoyl-CoA | cytosol | - | WP_081128388.1 | -
PHAPC121 | (R)-Hydroxydodecanoyl-5-en-CoA + Medium-chain length Polyhydroxyalkanoate growing. → CoA + C12:1-Medium-chain length Polyhydroxyalkanoate. | cytosol | - | WP_081129944.1 | -
DPHAPC121 | CoA + C12:1-Medium-chain length Polyhydroxyalkanoate. → (R)-Hydroxydodecanoyl-5-en-CoA + Medium-chain length Polyhydroxyalkanoate growing. | cytosol | - | - | -
PHAPC140 | (R)-3-hydroxytetradecanoyl-coa + Medium-chain length Polyhydroxyalkanoate growing. → CoA + C14:0-Medium-chain length Polyhydroxyalkanoate. | cytosol | - | WP_081129944.1 | -
DPHAPC140 | CoA + C14:0-Medium-chain length Polyhydroxyalkanoate. → (R)-3-hydroxytetradecanoyl-coa + Medium-chain length Polyhydroxyalkanoate growing. | cytosol | - | - | -
3R  3 Hydroxyacyl CoANADP oxidoreductase | 3-Oxotetradecanoyl-CoA + H+ + NADPH ⇌ NADP+ + (R)-3-hydroxytetradecanoyl-coa | cytosol | 1.1.1.36 | WP_081128388.1 | -
PHAPC141 | (R)-3-hydroxy-cis-myristol-7-eoyl-CoA + Medium-chain length Polyhydroxyalkanoate growing. → CoA + C14:1-Medium-chain length Polyhydroxyalkanoate. | cytosol | - | WP_081129944.1 | -
DPHAPC141 | CoA + C14:1-Medium-chain length Polyhydroxyalkanoate. → (R)-3-hydroxy-cis-myristol-7-eoyl-CoA + Medium-chain length Polyhydroxyalkanoate growing. | cytosol | - | - | -
PHAPC60 | (R)-Hydroxyhexanoyl-CoA + Medium-chain length Polyhydroxyalkanoate growing. → CoA + C6:0-Medium-chain length Polyhydroxyalkanoate | cytosol | - | WP_081129944.1 | -
DPHAPC60 | CoA + C6:0-Medium-chain length Polyhydroxyalkanoate → (R)-Hydroxyhexanoyl-CoA + Medium-chain length Polyhydroxyalkanoate growing. | cytosol | - | - | -
3R  3 Hydroxyacyl CoANADP oxidoreductase | 3-Oxohexanoyl-CoA + H+ + NADPH ⇌ NADP+ + (R)-Hydroxyhexanoyl-CoA | cytosol | 1.1.1.36 | WP_081128388.1 | -